# RNA biosynthesis > transcriptional regulation > Homeobox  transcription factor superfamily > transcription factor (zf-HD)

Organism: Medicago truncatula
Source: MapMan bin assignment (PLAZA 5.0)

Genes assigned to this bin (21):
Medtr7g070643 Medtr5g020510 Medtr3g039810 Medtr6g012280 Medtr6g080300 Medtr3g100650 Medtr8g051480 Medtr4g134580 Medtr8g467340 Medtr8g069080 Medtr7g010300 Medtr5g065440 Medtr8g032100 Medtr8g442330 Medtr6g073013 Medtr2g076780 Medtr5g032600 Medtr1g077020 Medtr8g069380 Medtr6g012220 Medtr8g032050

Identifier: 15.5.3.12
Parent bin: RNA biosynthesis > transcriptional regulation > Homeobox  transcription factor superfamily
